NADH repair

Organism: Oryza glaberrima
Source: OglaberrimaCyc enzyme list, placed on PMN pathways by enzyme name (computationally predicted pathway/genome database)

Identifier: PWY-6938
Pathway class: Generation of Precursor Metabolites and Energy
Evidence in the reference record: computational

Summary (from the reference record of this pathway):
Studies in the 1950's have shown that glyceraldehyde 3-phosphate dehydrogenase slowly catalyzes the formation of a hydrated form of NADH, called NADHX, from NADH [PMID 13174589]. The equilibrium of this hydration reaction is in favor (100/1) of the hydrated form [PMID 3061454], making the reaction virtually irreversible. In addition, NADHX can be formed spontaneously from NADH under slightly acidic conditions.

NADHX and NADPHX are inhibitors of several dehydrogenases [PMID 9851831] and it is thus important to eliminate them. This is achieved by the enzyme ATP-dependent NAD(P)H-hydrate dehydratase which has been originally described from yeast [Meinhart56]. Upon identification of the yeast enzyme it was found that homologs are found in the overwhelming majority of eukaryotes and prokaryotes. The human and yeast enzymes also accept (S)-NADPHX, with higher maximal activity [PMID 21994945].

Since both (R)-NADHX and (S)-NADHX are formed, but ATP-dependent NAD(P)H-hydrate dehydratase can only accept the S-form, the R form needs to be epimerized to the S-form before it can converted back to NADH. This is achieved by the enzyme NADHX epimerase [PMID 21994945].

While the two enzymes are encoded by two different genes in yeast and humans, in Escherichia coli a single bifunctional protein (encoded by the YjeF gene) is responsible for catalyzing both reactions. However, that protein differs from the eukaryotic proteins by using ADP rather than ATP to drive the dehydration reaction [PMID 21994945].

Reaction steps:
1. NADH + H2O => (R)-NADHX (RXN-12754; spontaneous)
2. (R)-NADHX => (S)-NADHX (EC 5.1.99.6; RXN-12752)
   enzyme: NADHX epimerase, encoded by ORGLA10G0068100
3. NADH + H2O => (S)-NADHX (RXN-12753; spontaneous)
4. ATP + (S)-NADHX => H+ + phosphate + NADH + ADP (EC 4.2.1.93; 4.2.1.93-RXN)
   enzyme: ATP-dependent NADH-hydrate dehydratase, encoded by ORGLA11G0085000
   follows step 2

Genes (2): ORGLA10G0068100, ORGLA11G0085000
